A KEGG organism pathway
Organism: Streptomyces peucetius subsp. caesius (Prokaryotes > Bacteria > Actinomycetota > Streptomyces)
Derived from the reference map by orthology, which does not show that the pathway is active here.

[Reactions]
  3-Hydroxy-3-(4-methylpent-3-en-1-yl)glutaryl-CoA => 7-Methyl-3-oxo-6-octenoyl-CoA. 3-Hydroxy-3-(4-methylpent-3-en-1-yl)glutaryl-CoA <=> 7-Methyl-3-oxo-6-octenoyl-CoA + Acetate (R08090, EC 4.1.3.4). Catalysed by hydroxymethylglutaryl-CoA lyase: CGZ69_12610.
  7-Methyl-3-oxo-6-octenoyl-CoA => 5-Methylhex-4-enoyl-CoA. 7-Methyl-3-oxo-6-octenoyl-CoA + CoA <=> 5-Methylhex-4-enoyl-CoA + Acetyl-CoA (R08091, EC 2.3.1.16). Catalysed by acetyl-CoA acyltransferase: CGZ69_10470, CGZ69_28770, CGZ69_33775, CGZ69_33945.
  (2E)-5-Methylhexa-2,4-dienoyl-CoA => 3-Hydroxy-5-methylhex-4-enoyl-CoA. (2E)-5-Methylhexa-2,4-dienoyl-CoA + H2O <=> 3-Hydroxy-5-methylhex-4-enoyl-CoA (R08093, EC 4.2.1.17). Catalysed by enoyl-CoA hydratase: CGZ69_25135; 3-hydroxyacyl-CoA dehydrogenase / enoyl-CoA hydratase / 3-hydroxybutyryl-CoA epimerase: CGZ69_31655.
  3-Hydroxy-5-methylhex-4-enoyl-CoA => 5-Methyl-3-oxo-4-hexenoyl-CoA. 3-Hydroxy-5-methylhex-4-enoyl-CoA + NAD+ <=> 5-Methyl-3-oxo-4-hexenoyl-CoA + NADH + H+ (R08094, EC 1.1.1.35). Catalysed by 3-hydroxyacyl-CoA dehydrogenase / enoyl-CoA hydratase / 3-hydroxybutyryl-CoA epimerase: CGZ69_31655.
  5-Methyl-3-oxo-4-hexenoyl-CoA => 3-Methylcrotonyl-CoA. 5-Methyl-3-oxo-4-hexenoyl-CoA + CoA <=> 3-Methylcrotonyl-CoA + Acetyl-CoA (R08095, EC 2.3.1.16). Catalysed by acetyl-CoA acyltransferase: CGZ69_10470, CGZ69_28770, CGZ69_33775, CGZ69_33945.
  cis-2-Methyl-5-isopropylhexa-2,5-dienoyl-CoA => 3-Hydroxy-2,6-dimethyl-5-methylene-heptanoyl-CoA. cis-2-Methyl-5-isopropylhexa-2,5-dienoyl-CoA + H2O <=> 3-Hydroxy-2,6-dimethyl-5-methylene-heptanoyl-CoA (R06411, EC 4.2.1.17). Catalysed by enoyl-CoA hydratase: CGZ69_25135; 3-hydroxyacyl-CoA dehydrogenase / enoyl-CoA hydratase / 3-hydroxybutyryl-CoA epimerase: CGZ69_31655.
  trans-2-Methyl-5-isopropylhexa-2,5-dienoyl-CoA => 3-Hydroxy-2,6-dimethyl-5-methylene-heptanoyl-CoA. trans-2-Methyl-5-isopropylhexa-2,5-dienoyl-CoA + H2O <=> 3-Hydroxy-2,6-dimethyl-5-methylene-heptanoyl-CoA (R06412, EC 4.2.1.17). Catalysed by enoyl-CoA hydratase: CGZ69_25135; 3-hydroxyacyl-CoA dehydrogenase / enoyl-CoA hydratase / 3-hydroxybutyryl-CoA epimerase: CGZ69_31655.

Name of this pathway: Pinene, camphor and geraniol degradation - Streptomyces peucetius subsp. caesius
KEGG pathway speu00907
Class: Metabolism > Metabolism of terpenoids and polyketides
